Path2Models BMID000000141615: Riboflavin metabolism
Organism: Treponema paraluiscuniculi (strain Cuniculi A)
3 reactions and 2 genes.
The model assigns no subsystems; reactions are grouped by the KEGG pathway of their KEGG reaction, so a group may be only a fragment of its pathway. Arrows are two-way because the pipeline did not curate directions.

1. ATP:FMN adenylyltransferase, EC 2.7.7.2
   H(+) + ATP + flavin mononucleotide ⇌ diphosphate(3-) + FAD  (intracellular)
   Genes: TPCCA_0888

2. ATP:riboflavin 5'-phosphotransferase, EC 2.7.1.26
   H(+) + flavin mononucleotide + ADP ⇌ riboflavin + ATP  (intracellular)
   Genes: TPCCA_0888 or MetaCyc_GJC6_910_MONOMER

3. CTP:riboflavin 5'-phosphotransferase, EC 2.7.1.161
   H(+) + CDP + flavin mononucleotide ⇌ riboflavin + CTP(3-)  (intracellular)
   Genes: TPCCA_0888